Organism: Helianthus annuus
Source: MapMan bin assignment (PLAZA 5.0)

Genes assigned to this bin (1):
- HanXRQChr13g0403561

MapMan bin: Vesicle trafficking > post-Golgi trafficking > vesicle tethering > HOPS/CORVET tethering complexes > HOPS-specific component VPS41/VAM2
Identifier: 22.3.4.9.6
Parent bin: Vesicle trafficking > post-Golgi trafficking > vesicle tethering > HOPS/CORVET tethering complexes
